A KEGG organism pathway
Organism: Neisseria shayeganii (Prokaryotes > Bacteria > Betaproteobacteria > Neisseria)
The steps and any description are KEGG's general ones. This genome's genes are matched to them by orthology.

Reaction sequence 1
Step 1: Phosphoenolpyruvate + D-Erythrose 4-phosphate => 2-Dehydro-3-deoxy-D-arabino-heptonate 7-phosphate. Phosphoenolpyruvate + D-Erythrose 4-phosphate + H2O <=> 2-Dehydro-3-deoxy-D-arabino-heptonate 7-phosphate + Orthophosphate (R01826, EC 2.5.1.54). Catalysed by 3-deoxy-7-phosphoheptulonate synthase: aroG (H3L94_03285); 3-deoxy-7-phosphoheptulonate synthase: H3L94_08470.
Step 2: 2-Dehydro-3-deoxy-D-arabino-heptonate 7-phosphate => 3-Dehydroquinate. 2-Dehydro-3-deoxy-D-arabino-heptonate 7-phosphate <=> 3-Dehydroquinate + Orthophosphate (R03083, EC 4.2.3.4). Catalysed by 3-dehydroquinate synthase: aroB (H3L94_06595).
Step 3: 3-Dehydroquinate <=> 3-Dehydroshikimate. 3-Dehydroquinate <=> 3-Dehydroshikimate + H2O (R03084, EC 4.2.1.10). Catalysed by 3-dehydroquinate dehydratase II: aroQ (H3L94_01150).
Step 4: 3-Dehydroshikimate <=> Shikimate. Shikimate + NADP+ <=> 3-Dehydroshikimate + NADPH + H+ (R02413, EC 1.1.1.25). Catalysed by shikimate dehydrogenase: aroE (H3L94_07500).
Step 5: Shikimate => Shikimate 3-phosphate. ATP + Shikimate <=> ADP + Shikimate 3-phosphate (R02412, EC 2.7.1.71). Catalysed by shikimate kinase: H3L94_06590.
Step 6: Shikimate 3-phosphate <=> 5-O-(1-Carboxyvinyl)-3-phosphoshikimate. Phosphoenolpyruvate + Shikimate 3-phosphate <=> Orthophosphate + 5-O-(1-Carboxyvinyl)-3-phosphoshikimate (R03460, EC 2.5.1.19). Catalysed by 3-phosphoshikimate 1-carboxyvinyltransferase: aroA (H3L94_03925).
Step 7: 5-O-(1-Carboxyvinyl)-3-phosphoshikimate => Chorismate. 5-O-(1-Carboxyvinyl)-3-phosphoshikimate <=> Chorismate + Orthophosphate (R01714, EC 4.2.3.5). Catalysed by chorismate synthase: aroC (H3L94_04510).

Reaction sequence 2
Step 1: Chorismate => Anthranilate. Chorismate + Ammonia <=> Anthranilate + Pyruvate + H2O (R00985, EC 4.1.3.27). Catalysed by anthranilate synthase component I: H3L94_09285; anthranilate synthase component II: H3L94_06075. Alternatively: Chorismate + L-Glutamine <=> Anthranilate + Pyruvate + L-Glutamate (R00986, EC 4.1.3.27). Catalysed by anthranilate synthase component I: H3L94_09285; anthranilate synthase component II: H3L94_06075.
Step 2: Anthranilate <=> N-(5-Phospho-D-ribosyl)anthranilate. N-(5-Phospho-D-ribosyl)anthranilate + Diphosphate <=> Anthranilate + 5-Phospho-alpha-D-ribose 1-diphosphate (R01073, EC 2.4.2.18). Catalysed by anthranilate phosphoribosyltransferase: trpD (H3L94_06100).
Step 3: N-(5-Phospho-D-ribosyl)anthranilate <=> 1-(2-Carboxyphenylamino)-1-deoxy-D-ribulose 5-phosphate (R03509, EC 5.3.1.24). Catalysed by phosphoribosylanthranilate isomerase: H3L94_01775.
Step 4: 1-(2-Carboxyphenylamino)-1-deoxy-D-ribulose 5-phosphate <=> Indoleglycerol phosphate. 1-(2-Carboxyphenylamino)-1-deoxy-D-ribulose 5-phosphate <=> Indoleglycerol phosphate + CO2 + H2O (R03508, EC 4.1.1.48). Catalysed by indole-3-glycerol phosphate synthase: trpC (H3L94_05955).
Step 5: Indoleglycerol phosphate <=> L-Tryptophan. L-Serine + Indoleglycerol phosphate <=> L-Tryptophan + D-Glyceraldehyde 3-phosphate + H2O (R02722, EC 4.2.1.20). Catalysed by tryptophan synthase alpha chain: H3L94_07085; tryptophan synthase beta chain: trpB (H3L94_01135), trpB (H3L94_03965).

Reaction sequence 3
Step 1: Chorismate <=> Prephenate (R01715, EC 5.4.99.5). Catalysed by chorismate mutase / prephenate dehydratase: pheA (H3L94_00330).
Step 2: Prephenate => Phenylpyruvate. Prephenate <=> Phenylpyruvate + H2O + CO2 (R01373, EC 4.2.1.51, 4.2.1.91). Catalysed by cyclohexadienyl dehydratase: H3L94_02465; chorismate mutase / prephenate dehydratase: pheA.
Step 3: Phenylpyruvate <=> L-Phenylalanine. L-Phenylalanine + 2-Oxoglutarate <=> Phenylpyruvate + L-Glutamate (R00694, EC 2.6.1.57, 2.6.1.9). Catalysed by histidinol-phosphate aminotransferase: H3L94_02445; aromatic-amino-acid transaminase: H3L94_09225.

Reaction sequence 4
Step 1: Chorismate <=> Prephenate. Reaction R01715 (pheA), as in step 1 of reaction sequence 3.
Step 2: Prephenate <=> 3-(4-Hydroxyphenyl)pyruvate. Prephenate + NAD+ <=> 3-(4-Hydroxyphenyl)pyruvate + CO2 + NADH + H+ (R01728, EC 1.3.1.12). Catalysed by prephenate dehydrogenase: H3L94_10855.
Step 3: 3-(4-Hydroxyphenyl)pyruvate <=> L-Tyrosine. L-Tyrosine + 2-Oxoglutarate <=> 3-(4-Hydroxyphenyl)pyruvate + L-Glutamate (R00734, EC 2.6.1.57, 2.6.1.9). Catalysed by histidinol-phosphate aminotransferase: H3L94_02445; aromatic-amino-acid transaminase: H3L94_09225.

Further reactions
* Prephenate => L-Arogenate. Oxaloacetate + L-Arogenate <=> L-Aspartate + Prephenate (R01731, EC 2.6.1.57). Catalysed by aromatic-amino-acid transaminase: H3L94_09225.
* L-Arogenate => L-Phenylalanine. L-Arogenate <=> L-Phenylalanine + H2O + CO2 (R00691, EC 4.2.1.51, 4.2.1.91). Catalysed by cyclohexadienyl dehydratase: H3L94_02465; chorismate mutase / prephenate dehydratase: pheA.
* Indoleglycerol phosphate <=> Indole. Indoleglycerol phosphate <=> Indole + D-Glyceraldehyde 3-phosphate (R02340, EC 4.2.1.20). Catalysed by tryptophan synthase alpha chain: H3L94_07085; tryptophan synthase beta chain: trpB.
* Indole => L-Tryptophan. L-Serine + Indole <=> L-Tryptophan + H2O (R00674, EC 4.2.1.20). Catalysed by tryptophan synthase alpha chain: H3L94_07085; tryptophan synthase beta chain: trpB.
* L-Phenylalanine => L-Tyrosine. Tetrahydrobiopterin + L-Phenylalanine + Oxygen <=> Dihydrobiopterin + L-Tyrosine + H2O (R01795, EC 1.14.16.1). Catalysed by phenylalanine-4-hydroxylase: H3L94_04685.

The pathway described above: Phenylalanine, tyrosine and tryptophan biosynthesis - Neisseria shayeganii
KEGG pathway nsg00400
Class: Metabolism > Amino acid metabolism

Modules complete in this genome
* Shikimate pathway, phosphoenolpyruvate + erythrose-4P => chorismate (M00022)
* Tryptophan biosynthesis, chorismate => tryptophan (M00023)
* Phenylalanine biosynthesis, chorismate => phenylpyruvate => phenylalanine (M00024)
* Tyrosine biosynthesis, chorismate => HPP => tyrosine (M00025)
